Tyrosine, Tryptophan, and Phenylalanine Metabolism in Rubritepida flocculans DSM 14296
Subsystem of EMBL GEMs Rubritepida flocculans DSM 14296, a genome-scale metabolic model of Rubritepida flocculans DSM 14296. It holds 19 reactions and 24 genes.
The model file names no subsystems; reactions are grouped by the subsystem or pathway that their identifiers have in BiGG, VMH, KEGG or MetaCyc, so a group may be only a fragment of its pathway.

1. 3-deoxy-D-arabino-heptulosonate 7-phosphate synthetase (DDPA), EC 2.5.1.54
   D-Erythrose 4-phosphate + H2O + Phosphoenolpyruvate → 2-Dehydro-3-deoxy-D-arabino-heptonate 7-phosphate + Phosphate  (cytosol)
   Genes: WP_027284983.1

2. 3-dehydroquinate synthase (DHQS), EC 4.2.3.4
   2-Dehydro-3-deoxy-D-arabino-heptonate 7-phosphate → 3-Dehydroquinate + Phosphate  (cytosol)
   Genes: WP_084602754.1

3. 3-dehydroquinate dehydratase, irreversible (DHQTi), EC 4.2.1.10
   3-Dehydroquinate → 3-Dehydroshikimate + H2O  (cytosol)
   Genes: WP_037301320.1

4. Shikimate dehydrogenase (SHK3Dr), EC 1.1.1.282
   3-Dehydroshikimate + H+ + NADPH ⇌ NADP+ + Shikimate  (cytosol)
   Genes: WP_027283491.1

5. Shikimate kinase (SHKK), EC 2.7.1.71
   ATP + Shikimate → ADP + H+ + Shikimate 5-phosphate  (cytosol)

6. 3-phosphoshikimate 1-carboxyvinyltransferase (PSCVT), EC 2.5.1.19
   Phosphoenolpyruvate + Shikimate 5-phosphate ⇌ 5-O-(1-Carboxyvinyl)-3-phosphoshikimate + Phosphate  (cytosol)
   Genes: WP_027283477.1

7. Chorismate synthase (CHORS), EC 4.2.3.5
   5-O-(1-Carboxyvinyl)-3-phosphoshikimate → Chorismate + Phosphate  (cytosol)
   Genes: WP_027285878.1

8. Anthranilate synthase (ANS), EC 4.1.3.27
   Chorismate + L-Glutamine → Anthranilate + L-Glutamate + H+ + Pyruvate  (cytosol)
   Genes: WP_027284218.1 or WP_027285411.1 or (WP_027284216.1 and WP_027284218.1)

9. Anthranilate phosphoribosyltransferase (ANPRT), EC 2.4.2.18
   Anthranilate + 5-Phospho-alpha-D-ribose 1-diphosphate → Diphosphate + N-(5-Phospho-D-ribosyl)anthranilate  (cytosol)
   Genes: WP_027284835.1

10. Phosphoribosylanthranilate isomerase (irreversible) (PRAIi), EC 5.3.1.24
   N-(5-Phospho-D-ribosyl)anthranilate → 1-(2-Carboxyphenylamino)-1-deoxy-D-ribulose 5-phosphate  (cytosol)
   Genes: WP_027285502.1

11. Indole-3-glycerol-phosphate synthase (IGPS), EC 4.1.1.48
   1-(2-Carboxyphenylamino)-1-deoxy-D-ribulose 5-phosphate + H+ → C'-(3-Indolyl)-glycerol 3-phosphate + CO2 + H2O  (cytosol)
   Genes: WP_027284834.1

12. Tryptophan synthase (indoleglycerol phosphate) (TRPS1), EC 4.2.1.20
   C'-(3-Indolyl)-glycerol 3-phosphate + L-Serine → Glyceraldehyde 3-phosphate + H2O + L-Tryptophan  (cytosol)
   Genes: WP_027285503.1 and WP_051213119.1

13. Tryptophan synthase (indoleglycerol phosphate) (TRPS3), EC 4.2.1.20
   C'-(3-Indolyl)-glycerol 3-phosphate → Glyceraldehyde 3-phosphate + Indole  (cytosol)
   Genes: WP_051213119.1

14. Tryptophan synthase (indole) (TRPS2), EC 4.2.1.20
   Indole + L-Serine → H2O + L-Tryptophan  (cytosol)
   Genes: WP_027285503.1

15. Phenylalanine transaminase (PHETA1), EC 2.6.1.9
   2-Oxoglutarate + L-Phenylalanine ⇌ L-Glutamate + Phenylpyruvate  (cytosol)
   Genes: WP_027283367.1 or WP_027283447.1 or WP_027283981.1 or WP_027284842.1 or WP_027285042.1 or WP_051212731.1 or WP_084602602.1

16. Tyrosine transaminase (TYRTA), EC 2.6.1.1, 2.6.1.5, 2.6.1.57
   2-Oxoglutarate + L-Tyrosine ⇌ 3-(4-Hydroxyphenyl)pyruvate + L-Glutamate  (cytosol)
   Genes: WP_027283447.1 or WP_027284842.1 or WP_027285042.1 or WP_051212731.1 or WP_084602602.1

17. Chorismate mutase (CHORM), EC 5.4.99.5
   Chorismate → Prephenate  (cytosol)
   Genes: WP_051212856.1

18. Prephenate dehydrogenase (PPND), EC 1.3.1.12
   NAD+ + Prephenate → 3-(4-Hydroxyphenyl)pyruvate + CO2 + NADH  (cytosol)
   Genes: WP_027283477.1 or WP_027285043.1

19. Prephenate dehydratase (PPNDH), EC 4.2.1.91
   H+ + Prephenate → CO2 + H2O + Phenylpyruvate  (cytosol)
   Genes: WP_027285376.1 or WP_051212856.1